Coenzyme A biosynthesis in Helicobacter marmotae

Class: Cofactor biosynthesis. Proteins placed by automatic annotation (unreviewed entries).

Sub-pathway: CoA from (R)-pantothenate
Step 1 of 5: pantothenate kinase (EC 2.7.1.33). Genes: coaX (CQA63_02930, A0A3D8I5T6)
  (R)-pantothenate + ATP = (R)-4'-phosphopantothenate + ADP + H(+) [RHEA:16373]
Step 3 of 5: phosphopantothenoylcysteine decarboxylase (EC 4.1.1.36); phosphopantothenate--cysteine ligase (CTP) (EC 6.3.2.5). Genes: coaBC (CQA63_03690, A0A3D8I5P4)
  N-[(R)-4-phosphopantothenoyl]-L-cysteine + H(+) = (R)-4'-phosphopantetheine + CO2 [RHEA:16793]
  (R)-4'-phosphopantothenate + L-cysteine + CTP = N-[(R)-4-phosphopantothenoyl]-L-cysteine + CMP + diphosphate + H(+) [RHEA:19397]
Step 4 of 5: pantetheine-phosphate adenylyltransferase (EC 2.7.7.3). Genes: coaD (CQA63_08065, A0A3D8I1X9)
  (R)-4'-phosphopantetheine + ATP + H(+) = 3'-dephospho-CoA + diphosphate [RHEA:19801]
Step 5 of 5: dephospho-CoA kinase (EC 2.7.1.24). Genes: coaE (CQA63_07880, A0A3D8I232)
  3'-dephospho-CoA + ATP = ADP + CoA + H(+) [RHEA:18245]
